Aromatic Compounds Degradation, Toluene Pathway in Bacillus aurantiacus DSM 18675
Subsystem of EMBL GEMs Bacillus aurantiacus DSM 18675, a genome-scale metabolic model of Bacillus aurantiacus DSM 18675. It holds 4 reactions and 4 genes.
The model file names no subsystems; reactions are grouped by the subsystem or pathway that their identifiers have in BiGG, VMH, KEGG or MetaCyc, so a group may be only a fragment of its pathway.

reaction | equation | compartment | EC | gene rule | PMID
CAT23DOX: Catechol 2 3 dioxygenase | O2 + Catechol → 2-Hydroxymuconate semialdehyde | cytosol | 1.13.11.2 | WP_026691275.1 | -
HMSD: 2 Hydroxymuconate semialdehyde | H2O + Nicotinamide adenine dinucleotide + 2-Hydroxymuconate semialdehyde → 3 H+ + Nicotinamide adenine dinucleotide - reduced + 2-Hydroxymuconate | cytosol | 1.2.1.85 | WP_026690946.1 | -
4OT: 4 oxalocrotonate tautomerase | 2-Hydroxymuconate ⇌ 4-oxalocrotonate | cytosol | 5.3.2.6 | WP_026691635.1 | -
4OD: 4 oxalocrotonate decarboxylase | H+ + 4-oxalocrotonate → CO2 + 2-Oxopent-4-enoate | cytosol | - | WP_026690341.1 | -

Genes: WP_026690341.1, WP_026691635.1, WP_026691275.1, WP_026690946.1